Organism: Eragrostis tef
Source: PlantRegMap (part 10 of 11)
Method: promoter scan with the factor's binding motif, no further support

Genes with the motif in their promoter, continued:
maker-scaffold8181-snap-gene-1.25, maker-scaffold8182-augustus-gene-0.13, maker-scaffold8182-snap-gene-0.20, maker-scaffold8183-augustus-gene-0.11, maker-scaffold8184-augustus-gene-0.13, maker-scaffold8186-augustus-gene-0.38, maker-scaffold8186-snap-gene-0.49, maker-scaffold8186-snap-gene-0.50, maker-scaffold8186-snap-gene-0.54, maker-scaffold8188-augustus-gene-0.17, maker-scaffold8188-snap-gene-0.21, maker-scaffold8193-augustus-gene-0.21, maker-scaffold82-snap-gene-2.41, maker-scaffold82-snap-gene-2.44, maker-scaffold8200-snap-gene-0.10, maker-scaffold8203-snap-gene-0.11, maker-scaffold8204-augustus-gene-0.23, maker-scaffold8213-augustus-gene-0.35, maker-scaffold8213-augustus-gene-0.39, maker-scaffold8213-augustus-gene-0.40, maker-scaffold8213-snap-gene-0.44, maker-scaffold8221-snap-gene-0.34, maker-scaffold8225-snap-gene-0.41, maker-scaffold8228-augustus-gene-0.31, maker-scaffold8228-augustus-gene-0.33,
maker-scaffold8230-augustus-gene-0.12, maker-scaffold8235-snap-gene-0.23, maker-scaffold8236-augustus-gene-0.23, maker-scaffold8236-augustus-gene-1.10, maker-scaffold8236-snap-gene-0.24, maker-scaffold8242-augustus-gene-0.8, maker-scaffold825-augustus-gene-0.23, maker-scaffold8255-snap-gene-0.14, maker-scaffold8257-snap-gene-0.17, maker-scaffold8259-augustus-gene-0.22, maker-scaffold8259-snap-gene-0.29, maker-scaffold826-augustus-gene-0.32, maker-scaffold8262-snap-gene-1.17, maker-scaffold8269-augustus-gene-0.44, maker-scaffold8269-augustus-gene-0.46, maker-scaffold827-snap-gene-0.43, maker-scaffold8270-augustus-gene-0.36, maker-scaffold8270-snap-gene-0.49, maker-scaffold8279-augustus-gene-0.31, maker-scaffold8279-snap-gene-0.37, maker-scaffold828-augustus-gene-0.44, maker-scaffold828-augustus-gene-0.45, maker-scaffold828-augustus-gene-0.46, maker-scaffold828-augustus-gene-0.55, maker-scaffold828-augustus-gene-0.58,
maker-scaffold8281-augustus-gene-0.33, maker-scaffold8295-augustus-gene-0.25, maker-scaffold8295-snap-gene-0.27, maker-scaffold83-augustus-gene-0.28, maker-scaffold83-augustus-gene-0.29, maker-scaffold83-snap-gene-0.36, maker-scaffold830-augustus-gene-0.27, maker-scaffold8306-augustus-gene-0.12, maker-scaffold8308-augustus-gene-0.3, maker-scaffold8313-augustus-gene-0.10, maker-scaffold8314-augustus-gene-0.29, maker-scaffold8314-snap-gene-0.33, maker-scaffold8318-augustus-gene-0.10, maker-scaffold832-augustus-gene-0.33, maker-scaffold832-augustus-gene-0.34, maker-scaffold832-augustus-gene-0.38, maker-scaffold832-augustus-gene-1.20, maker-scaffold832-snap-gene-1.30, maker-scaffold8328-augustus-gene-0.30, maker-scaffold8328-snap-gene-0.32, maker-scaffold8332-augustus-gene-0.31, maker-scaffold8332-snap-gene-0.37, maker-scaffold8332-snap-gene-0.39, maker-scaffold8333-augustus-gene-0.18, maker-scaffold8333-snap-gene-0.21,
maker-scaffold8352-augustus-gene-0.34, maker-scaffold8352-snap-gene-1.25, maker-scaffold8358-augustus-gene-0.16, maker-scaffold8358-augustus-gene-0.18, maker-scaffold8358-snap-gene-0.21, maker-scaffold836-snap-gene-0.25, maker-scaffold836-snap-gene-1.14, maker-scaffold8360-snap-gene-0.34, maker-scaffold8366-augustus-gene-0.15, maker-scaffold8367-snap-gene-0.36, maker-scaffold8367-snap-gene-1.19, maker-scaffold837-augustus-gene-0.19, maker-scaffold8371-snap-gene-0.29, maker-scaffold8372-augustus-gene-0.37, maker-scaffold8372-snap-gene-0.43, maker-scaffold8379-snap-gene-0.11, maker-scaffold838-snap-gene-0.23, maker-scaffold838-snap-gene-0.24, maker-scaffold8380-augustus-gene-0.17, maker-scaffold8380-snap-gene-0.22, maker-scaffold839-snap-gene-2.19, maker-scaffold8398-augustus-gene-0.36, maker-scaffold84-snap-gene-0.49, maker-scaffold84-snap-gene-0.51, maker-scaffold84-snap-gene-0.54,
maker-scaffold8402-snap-gene-0.25, maker-scaffold8403-augustus-gene-0.28, maker-scaffold8403-augustus-gene-0.29, maker-scaffold8403-augustus-gene-0.32, maker-scaffold8403-augustus-gene-0.33, maker-scaffold8403-augustus-gene-0.38, maker-scaffold8403-snap-gene-0.47, maker-scaffold8404-augustus-gene-0.35, maker-scaffold8404-augustus-gene-0.37, maker-scaffold8404-snap-gene-0.43, maker-scaffold8404-snap-gene-0.52, maker-scaffold8404-snap-gene-0.53, maker-scaffold8411-augustus-gene-0.16, maker-scaffold8411-snap-gene-0.20, maker-scaffold8412-snap-gene-0.16, maker-scaffold8420-augustus-gene-0.34, maker-scaffold8420-augustus-gene-0.40, maker-scaffold8420-snap-gene-0.48, maker-scaffold8421-augustus-gene-0.23, maker-scaffold8421-snap-gene-0.27, maker-scaffold843-augustus-gene-0.26, maker-scaffold843-snap-gene-0.28, maker-scaffold8431-snap-gene-0.19, maker-scaffold8431-snap-gene-0.24, maker-scaffold8436-augustus-gene-0.20,
maker-scaffold8438-augustus-gene-0.26, maker-scaffold8438-augustus-gene-0.28, maker-scaffold8438-augustus-gene-1.30, maker-scaffold8439-augustus-gene-0.10, maker-scaffold8439-augustus-gene-0.11, maker-scaffold8439-augustus-gene-0.12, maker-scaffold8444-augustus-gene-0.33, maker-scaffold8444-augustus-gene-0.35, maker-scaffold8444-augustus-gene-1.21, maker-scaffold845-augustus-gene-0.11, maker-scaffold8451-snap-gene-0.34, maker-scaffold8457-augustus-gene-0.25, maker-scaffold8457-snap-gene-0.28, maker-scaffold8460-snap-gene-0.24, maker-scaffold8463-snap-gene-0.57, maker-scaffold8466-augustus-gene-0.35, maker-scaffold8466-augustus-gene-0.38, maker-scaffold8466-augustus-gene-0.42, maker-scaffold8466-snap-gene-0.49, maker-scaffold847-snap-gene-0.32, maker-scaffold8478-augustus-gene-0.39, maker-scaffold848-augustus-gene-1.41, maker-scaffold848-snap-gene-1.51, maker-scaffold8490-augustus-gene-0.13, maker-scaffold8492-snap-gene-0.52,
maker-scaffold850-augustus-gene-1.31, maker-scaffold8503-snap-gene-0.20, maker-scaffold8505-augustus-gene-0.23, maker-scaffold8510-snap-gene-0.15, maker-scaffold8510-snap-gene-0.17, maker-scaffold8520-snap-gene-0.35, maker-scaffold8520-snap-gene-1.16, maker-scaffold8538-snap-gene-0.26, maker-scaffold8539-snap-gene-0.19, maker-scaffold854-snap-gene-0.41, maker-scaffold8544-snap-gene-0.39, maker-scaffold8549-augustus-gene-0.37, maker-scaffold8549-snap-gene-0.43, maker-scaffold8554-snap-gene-1.19, maker-scaffold8560-snap-gene-0.12, maker-scaffold8564-augustus-gene-0.40, maker-scaffold8568-augustus-gene-0.8, maker-scaffold857-snap-gene-0.31, maker-scaffold8574-snap-gene-0.18, maker-scaffold8583-snap-gene-0.34, maker-scaffold8591-snap-gene-0.3, maker-scaffold8596-augustus-gene-0.42, maker-scaffold8601-snap-gene-0.43, maker-scaffold8601-snap-gene-0.44, maker-scaffold8601-snap-gene-1.11,
maker-scaffold8601-snap-gene-1.12, maker-scaffold8604-augustus-gene-0.13, maker-scaffold8616-snap-gene-0.18, maker-scaffold8623-augustus-gene-0.48, maker-scaffold8623-augustus-gene-0.49, maker-scaffold8624-augustus-gene-0.16, maker-scaffold8624-snap-gene-0.19, maker-scaffold8624-snap-gene-0.22, maker-scaffold8631-snap-gene-0.5, maker-scaffold8638-snap-gene-0.11, maker-scaffold864-augustus-gene-0.37, maker-scaffold864-augustus-gene-0.38, maker-scaffold864-snap-gene-0.41, maker-scaffold8644-snap-gene-0.21, maker-scaffold8652-augustus-gene-0.22, maker-scaffold8652-augustus-gene-0.24, maker-scaffold8654-augustus-gene-0.19, maker-scaffold8659-snap-gene-0.10, maker-scaffold867-augustus-gene-0.35, maker-scaffold867-snap-gene-0.45, maker-scaffold867-snap-gene-1.30, maker-scaffold867-snap-gene-2.24, maker-scaffold867-snap-gene-2.28, maker-scaffold868-snap-gene-1.28, maker-scaffold869-augustus-gene-0.31,
maker-scaffold869-snap-gene-1.12, maker-scaffold8691-augustus-gene-0.20, maker-scaffold8693-snap-gene-0.19, maker-scaffold87-augustus-gene-0.33, maker-scaffold87-augustus-gene-1.15, maker-scaffold8705-augustus-gene-0.22, maker-scaffold8719-snap-gene-0.21, maker-scaffold8724-snap-gene-0.18, maker-scaffold8735-snap-gene-0.9, maker-scaffold874-snap-gene-0.18, maker-scaffold8741-augustus-gene-0.18, maker-scaffold8745-snap-gene-0.26, maker-scaffold8746-snap-gene-0.28, maker-scaffold8746-snap-gene-0.30, maker-scaffold8755-snap-gene-0.11, maker-scaffold8756-augustus-gene-0.12, maker-scaffold8756-augustus-gene-0.14, maker-scaffold8756-snap-gene-0.17, maker-scaffold876-augustus-gene-0.27, maker-scaffold8764-snap-gene-0.14, maker-scaffold877-augustus-gene-0.15, maker-scaffold8772-augustus-gene-0.17, maker-scaffold8772-snap-gene-0.26, maker-scaffold8775-augustus-gene-0.21, maker-scaffold8779-snap-gene-0.11,
maker-scaffold8783-augustus-gene-0.10, maker-scaffold879-augustus-gene-1.37, maker-scaffold879-snap-gene-0.25, maker-scaffold879-snap-gene-1.48, maker-scaffold8796-snap-gene-0.33, maker-scaffold88-augustus-gene-0.22, maker-scaffold880-augustus-gene-0.31, maker-scaffold880-snap-gene-0.39, maker-scaffold880-snap-gene-1.33, maker-scaffold880-snap-gene-1.34, maker-scaffold8800-augustus-gene-1.23, maker-scaffold8810-augustus-gene-0.41, maker-scaffold8810-snap-gene-0.46, maker-scaffold8810-snap-gene-1.11, maker-scaffold8816-augustus-gene-0.34, maker-scaffold8816-augustus-gene-0.38, maker-scaffold8816-snap-gene-0.41, maker-scaffold882-augustus-gene-1.47, maker-scaffold882-snap-gene-1.52, maker-scaffold8825-augustus-gene-0.38, maker-scaffold883-augustus-gene-1.41, maker-scaffold883-augustus-gene-4.50, maker-scaffold883-snap-gene-0.23, maker-scaffold883-snap-gene-1.52, maker-scaffold883-snap-gene-2.54,
maker-scaffold883-snap-gene-4.55, maker-scaffold8837-augustus-gene-0.44, maker-scaffold8839-augustus-gene-0.27, maker-scaffold8839-snap-gene-0.31, maker-scaffold884-augustus-gene-0.40, maker-scaffold884-augustus-gene-0.43, maker-scaffold884-snap-gene-1.23, maker-scaffold8847-snap-gene-0.24, maker-scaffold8857-snap-gene-0.6, maker-scaffold8859-augustus-gene-0.24, maker-scaffold8859-augustus-gene-0.25, maker-scaffold8859-augustus-gene-1.23, maker-scaffold8859-snap-gene-0.34, maker-scaffold8860-snap-gene-0.34, maker-scaffold8866-augustus-gene-0.26, maker-scaffold8878-snap-gene-0.27, maker-scaffold889-augustus-gene-0.16, maker-scaffold8891-augustus-gene-0.28, maker-scaffold8891-augustus-gene-0.31, maker-scaffold8891-augustus-gene-1.28, maker-scaffold8891-snap-gene-0.37, maker-scaffold8891-snap-gene-1.31, maker-scaffold89-augustus-gene-0.26, maker-scaffold89-augustus-gene-1.37, maker-scaffold89-snap-gene-1.42,
maker-scaffold890-augustus-gene-0.28, maker-scaffold890-snap-gene-0.36, maker-scaffold890-snap-gene-0.38, maker-scaffold890-snap-gene-1.26, maker-scaffold893-augustus-gene-0.12, maker-scaffold8935-snap-gene-0.17, maker-scaffold8939-augustus-gene-0.18, maker-scaffold895-augustus-gene-0.36, maker-scaffold895-augustus-gene-1.50, maker-scaffold895-augustus-gene-1.51, maker-scaffold895-augustus-gene-1.56, maker-scaffold895-snap-gene-0.43, maker-scaffold895-snap-gene-0.45, maker-scaffold895-snap-gene-1.61, maker-scaffold8957-augustus-gene-0.11, maker-scaffold8957-snap-gene-0.14, maker-scaffold8963-snap-gene-0.6, maker-scaffold8964-augustus-gene-0.29, maker-scaffold8987-augustus-gene-0.15, maker-scaffold8987-snap-gene-0.20, maker-scaffold8989-snap-gene-0.1, maker-scaffold8989-snap-gene-0.2, maker-scaffold9-augustus-gene-0.30, maker-scaffold90-augustus-gene-0.45, maker-scaffold90-augustus-gene-1.46,
maker-scaffold90-snap-gene-0.48, maker-scaffold90-snap-gene-0.56, maker-scaffold90-snap-gene-1.62, maker-scaffold9001-snap-gene-0.7, maker-scaffold9006-augustus-gene-0.24, maker-scaffold9013-augustus-gene-0.26, maker-scaffold9013-snap-gene-0.32, maker-scaffold902-augustus-gene-1.28, maker-scaffold902-snap-gene-0.52, maker-scaffold902-snap-gene-1.32, maker-scaffold902-snap-gene-1.33, maker-scaffold9020-augustus-gene-0.18, maker-scaffold9020-augustus-gene-0.20, maker-scaffold9020-snap-gene-0.21, maker-scaffold9022-snap-gene-0.3, maker-scaffold903-augustus-gene-0.17, maker-scaffold903-augustus-gene-0.18, maker-scaffold9036-augustus-gene-0.15, maker-scaffold9037-augustus-gene-0.10, maker-scaffold904-augustus-gene-0.39, maker-scaffold904-augustus-gene-1.41, maker-scaffold904-snap-gene-0.44, maker-scaffold9042-augustus-gene-0.38, maker-scaffold9042-snap-gene-0.39, maker-scaffold9044-augustus-gene-0.21,
maker-scaffold906-augustus-gene-0.34, maker-scaffold906-snap-gene-0.50, maker-scaffold907-snap-gene-1.38, maker-scaffold907-snap-gene-1.44, maker-scaffold9087-augustus-gene-1.15, maker-scaffold9087-augustus-gene-1.17, maker-scaffold9087-snap-gene-0.58, maker-scaffold9087-snap-gene-0.64, maker-scaffold9087-snap-gene-1.20, maker-scaffold9092-augustus-gene-1.32, maker-scaffold9092-snap-gene-0.59, maker-scaffold9092-snap-gene-0.61, maker-scaffold9107-augustus-gene-0.15, maker-scaffold9110-snap-gene-0.29, maker-scaffold9119-snap-gene-0.43, maker-scaffold9128-snap-gene-0.18, maker-scaffold9128-snap-gene-0.20, maker-scaffold9129-augustus-gene-0.9, maker-scaffold913-augustus-gene-0.26, maker-scaffold913-snap-gene-0.34, maker-scaffold914-augustus-gene-0.38, maker-scaffold914-augustus-gene-0.39, maker-scaffold914-snap-gene-0.41, maker-scaffold914-snap-gene-0.43, maker-scaffold914-snap-gene-1.47,
maker-scaffold914-snap-gene-1.51, maker-scaffold914-snap-gene-2.35, maker-scaffold9143-augustus-gene-0.44, maker-scaffold9143-snap-gene-0.47, maker-scaffold9143-snap-gene-0.49, maker-scaffold9144-augustus-gene-0.15, maker-scaffold9144-augustus-gene-0.17, maker-scaffold9144-snap-gene-0.21, maker-scaffold916-snap-gene-0.12, maker-scaffold9160-augustus-gene-0.2, maker-scaffold9162-augustus-gene-0.44, maker-scaffold9162-augustus-gene-0.49, maker-scaffold9162-augustus-gene-0.51, maker-scaffold9162-augustus-gene-0.52, maker-scaffold9162-snap-gene-0.59, maker-scaffold9165-snap-gene-0.0, maker-scaffold9165-snap-gene-0.1, maker-scaffold9167-augustus-gene-0.22, maker-scaffold9168-augustus-gene-0.15, maker-scaffold9168-augustus-gene-0.16, maker-scaffold917-augustus-gene-1.26, maker-scaffold917-augustus-gene-1.27, maker-scaffold9172-snap-gene-0.24, maker-scaffold9182-augustus-gene-0.36, maker-scaffold9182-augustus-gene-0.38,
maker-scaffold9182-snap-gene-0.45, maker-scaffold919-augustus-gene-0.20, maker-scaffold9197-snap-gene-0.37, maker-scaffold9204-augustus-gene-0.14, maker-scaffold9212-augustus-gene-0.9, maker-scaffold9216-snap-gene-0.26, maker-scaffold9216-snap-gene-0.30, maker-scaffold9219-snap-gene-0.21, maker-scaffold9225-snap-gene-0.20, maker-scaffold9235-snap-gene-0.21, maker-scaffold9235-snap-gene-0.25, maker-scaffold9237-augustus-gene-0.31, maker-scaffold9246-augustus-gene-0.22, maker-scaffold9246-snap-gene-0.27, maker-scaffold925-augustus-gene-0.32, maker-scaffold925-augustus-gene-1.38, maker-scaffold925-augustus-gene-2.34, maker-scaffold926-augustus-gene-0.33, maker-scaffold926-augustus-gene-1.12, maker-scaffold926-snap-gene-0.34, maker-scaffold9268-augustus-gene-0.35, maker-scaffold9268-snap-gene-0.44, maker-scaffold927-snap-gene-0.24, maker-scaffold9273-snap-gene-0.26, maker-scaffold9276-snap-gene-0.37,
maker-scaffold9276-snap-gene-0.39, maker-scaffold9280-augustus-gene-0.17, maker-scaffold9301-snap-gene-0.18, maker-scaffold9307-snap-gene-0.14, maker-scaffold9309-snap-gene-0.14, maker-scaffold931-augustus-gene-1.22, maker-scaffold931-snap-gene-2.38, maker-scaffold9319-snap-gene-0.42, maker-scaffold933-augustus-gene-0.32, maker-scaffold9330-augustus-gene-0.6, maker-scaffold9334-augustus-gene-0.24, maker-scaffold9334-snap-gene-0.32, maker-scaffold9334-snap-gene-0.35, maker-scaffold935-augustus-gene-0.28, maker-scaffold935-augustus-gene-0.32, maker-scaffold9362-augustus-gene-0.6, maker-scaffold9365-snap-gene-0.41, maker-scaffold937-augustus-gene-0.44, maker-scaffold937-augustus-gene-0.45, maker-scaffold937-snap-gene-0.51, maker-scaffold9388-snap-gene-0.24, maker-scaffold939-snap-gene-0.41, maker-scaffold940-snap-gene-0.49, maker-scaffold9406-augustus-gene-0.9, maker-scaffold941-augustus-gene-1.30,
maker-scaffold941-snap-gene-0.40, maker-scaffold9418-augustus-gene-0.35, maker-scaffold9418-snap-gene-0.40, maker-scaffold942-snap-gene-0.32, maker-scaffold942-snap-gene-0.34, maker-scaffold942-snap-gene-2.41, maker-scaffold942-snap-gene-2.43, maker-scaffold9423-augustus-gene-0.52, maker-scaffold9434-snap-gene-0.16, maker-scaffold9437-augustus-gene-0.19, maker-scaffold9442-augustus-gene-0.38, maker-scaffold9444-snap-gene-0.31, maker-scaffold9444-snap-gene-0.32, maker-scaffold9457-snap-gene-0.6, maker-scaffold9464-augustus-gene-0.15, maker-scaffold9469-snap-gene-0.22, maker-scaffold9471-snap-gene-0.32, maker-scaffold9471-snap-gene-0.35, maker-scaffold9472-augustus-gene-0.29, maker-scaffold9472-augustus-gene-0.33, maker-scaffold948-augustus-gene-0.14, maker-scaffold948-snap-gene-0.21, maker-scaffold9482-augustus-gene-0.10, maker-scaffold9483-augustus-gene-0.26, maker-scaffold9489-snap-gene-0.30,
maker-scaffold9493-augustus-gene-0.13, maker-scaffold9493-snap-gene-0.17, maker-scaffold9505-augustus-gene-0.26, maker-scaffold9516-augustus-gene-0.43, maker-scaffold9516-snap-gene-0.57, maker-scaffold9522-snap-gene-0.10, maker-scaffold9522-snap-gene-0.8, maker-scaffold9539-augustus-gene-0.43, maker-scaffold954-snap-gene-0.48, maker-scaffold954-snap-gene-0.50, maker-scaffold954-snap-gene-0.56, maker-scaffold9543-augustus-gene-0.28, maker-scaffold9543-augustus-gene-0.30, maker-scaffold9543-snap-gene-0.40, maker-scaffold9544-snap-gene-0.31, maker-scaffold955-snap-gene-1.51, maker-scaffold955-snap-gene-2.59, maker-scaffold9560-augustus-gene-0.30, maker-scaffold957-augustus-gene-0.37, maker-scaffold957-snap-gene-0.46, maker-scaffold957-snap-gene-0.49, maker-scaffold9576-augustus-gene-0.11, maker-scaffold9577-snap-gene-0.10, maker-scaffold958-snap-gene-0.47, maker-scaffold9586-snap-gene-0.12,
maker-scaffold960-augustus-gene-1.29, maker-scaffold960-augustus-gene-1.30, maker-scaffold960-snap-gene-0.32, maker-scaffold9608-snap-gene-0.33, maker-scaffold9611-augustus-gene-0.26, maker-scaffold9623-snap-gene-0.32, maker-scaffold9638-snap-gene-0.22, maker-scaffold9640-augustus-gene-0.29, maker-scaffold9647-augustus-gene-0.23, maker-scaffold9656-augustus-gene-0.7, maker-scaffold9657-augustus-gene-0.13, maker-scaffold966-augustus-gene-0.31, maker-scaffold9664-snap-gene-0.15, maker-scaffold967-augustus-gene-0.5, maker-scaffold9679-augustus-gene-0.3, maker-scaffold968-augustus-gene-0.29, maker-scaffold9685-snap-gene-0.7, maker-scaffold969-augustus-gene-0.17, maker-scaffold9696-augustus-gene-0.35, maker-scaffold9696-augustus-gene-0.36, maker-scaffold9696-augustus-gene-0.38, maker-scaffold97-augustus-gene-0.19, maker-scaffold97-snap-gene-2.25, maker-scaffold9716-snap-gene-0.21, maker-scaffold9718-snap-gene-0.18,
maker-scaffold9720-augustus-gene-0.13, maker-scaffold9725-augustus-gene-0.25, maker-scaffold9725-snap-gene-0.28, maker-scaffold973-augustus-gene-1.22, maker-scaffold973-augustus-gene-3.36, maker-scaffold973-snap-gene-1.29, maker-scaffold973-snap-gene-3.40, maker-scaffold973-snap-gene-3.41, maker-scaffold973-snap-gene-3.45, maker-scaffold9734-augustus-gene-0.11, maker-scaffold9738-augustus-gene-0.22, maker-scaffold974-augustus-gene-0.37, maker-scaffold974-augustus-gene-1.32, maker-scaffold974-snap-gene-0.52, maker-scaffold9748-snap-gene-0.12, maker-scaffold9749-augustus-gene-0.10, maker-scaffold975-augustus-gene-0.30, maker-scaffold975-augustus-gene-0.31, maker-scaffold975-augustus-gene-0.32, maker-scaffold9750-augustus-gene-0.42, maker-scaffold9750-snap-gene-0.49, maker-scaffold9750-snap-gene-0.53, maker-scaffold9750-snap-gene-0.55, maker-scaffold9750-snap-gene-0.57, maker-scaffold9753-snap-gene-0.8,
maker-scaffold9768-augustus-gene-0.37, maker-scaffold977-augustus-gene-0.31, maker-scaffold977-snap-gene-0.36, maker-scaffold9775-snap-gene-0.39, maker-scaffold9780-snap-gene-0.17, maker-scaffold9784-augustus-gene-0.9, maker-scaffold9786-augustus-gene-0.31, maker-scaffold9786-snap-gene-0.46, maker-scaffold9806-augustus-gene-0.24, maker-scaffold9806-snap-gene-0.35, maker-scaffold981-augustus-gene-0.30, maker-scaffold981-snap-gene-1.38, maker-scaffold981-snap-gene-1.39, maker-scaffold981-snap-gene-2.44, maker-scaffold982-augustus-gene-0.40, maker-scaffold982-snap-gene-0.44, maker-scaffold9823-augustus-gene-0.15, maker-scaffold983-augustus-gene-0.31, maker-scaffold983-augustus-gene-0.33, maker-scaffold983-augustus-gene-0.36, maker-scaffold983-augustus-gene-0.39, maker-scaffold9831-snap-gene-0.21, maker-scaffold9831-snap-gene-0.22, maker-scaffold984-augustus-gene-0.39, maker-scaffold984-snap-gene-1.45,
maker-scaffold984-snap-gene-1.51, maker-scaffold9846-snap-gene-0.29, maker-scaffold9854-augustus-gene-0.5, maker-scaffold9860-snap-gene-0.34, maker-scaffold9869-augustus-gene-0.22, maker-scaffold9869-augustus-gene-0.23, maker-scaffold9869-augustus-gene-0.28, maker-scaffold9869-snap-gene-0.32, maker-scaffold9872-snap-gene-0.32, maker-scaffold9878-snap-gene-0.13, maker-scaffold988-augustus-gene-0.37, maker-scaffold9896-snap-gene-1.41, maker-scaffold9896-snap-gene-1.42, maker-scaffold99-augustus-gene-2.31, maker-scaffold99-snap-gene-0.40, maker-scaffold990-snap-gene-0.42, maker-scaffold991-snap-gene-0.27, maker-scaffold991-snap-gene-1.30, maker-scaffold991-snap-gene-1.31, maker-scaffold9910-augustus-gene-0.16, maker-scaffold9915-augustus-gene-0.7, maker-scaffold9918-augustus-gene-0.28, maker-scaffold9927-augustus-gene-0.21, maker-scaffold9952-augustus-gene-0.12, maker-scaffold9952-augustus-gene-0.13,
maker-scaffold9952-snap-gene-0.16, maker-scaffold9955-augustus-gene-0.20, maker-scaffold9966-snap-gene-0.37, maker-scaffold9972-augustus-gene-0.43, maker-scaffold9972-augustus-gene-0.44, maker-scaffold9972-augustus-gene-0.45, maker-scaffold9972-augustus-gene-0.47, maker-scaffold9972-augustus-gene-1.37, maker-scaffold9972-augustus-gene-1.38, maker-scaffold9972-augustus-gene-1.41, maker-scaffold9975-augustus-gene-0.48, maker-scaffold9978-augustus-gene-0.44, maker-scaffold9992-snap-gene-0.43, snap_masked-C8346163-abinit-gene-0.1, snap_masked-C8369629-abinit-gene-0.0, snap_masked-C8374743-abinit-gene-0.0, snap_masked-C8423447-abinit-gene-0.1, snap_masked-C8428941-abinit-gene-0.1, snap_masked-C8506019-abinit-gene-0.1, snap_masked-C8541459-abinit-gene-0.1, snap_masked-scaffold1-abinit-gene-0.8, snap_masked-scaffold100-abinit-gene-0.21, snap_masked-scaffold1003-abinit-gene-0.23, snap_masked-scaffold1004-abinit-gene-1.19, snap_masked-scaffold1004-abinit-gene-1.25,
snap_masked-scaffold101-abinit-gene-0.11, snap_masked-scaffold10111-abinit-gene-0.2, snap_masked-scaffold10155-abinit-gene-0.1, snap_masked-scaffold10161-abinit-gene-0.24, snap_masked-scaffold10177-abinit-gene-0.5, snap_masked-scaffold10200-abinit-gene-0.21, snap_masked-scaffold10219-abinit-gene-0.25, snap_masked-scaffold1022-abinit-gene-0.20, snap_masked-scaffold10243-abinit-gene-0.5, snap_masked-scaffold1027-abinit-gene-1.15, snap_masked-scaffold10288-abinit-gene-0.15, snap_masked-scaffold10297-abinit-gene-0.16, snap_masked-scaffold10373-abinit-gene-0.1, snap_masked-scaffold10391-abinit-gene-0.7, snap_masked-scaffold10442-abinit-gene-0.3, snap_masked-scaffold10508-abinit-gene-0.9, snap_masked-scaffold1051-abinit-gene-0.19, snap_masked-scaffold1051-abinit-gene-0.29, snap_masked-scaffold1051-abinit-gene-0.38, snap_masked-scaffold1051-abinit-gene-0.45, snap_masked-scaffold10511-abinit-gene-0.9, snap_masked-scaffold10520-abinit-gene-0.5, snap_masked-scaffold1054-abinit-gene-0.25, snap_masked-scaffold10598-abinit-gene-0.18, snap_masked-scaffold1062-abinit-gene-3.23,
snap_masked-scaffold10721-abinit-gene-0.12, snap_masked-scaffold1075-abinit-gene-0.24, snap_masked-scaffold10777-abinit-gene-0.0, snap_masked-scaffold1083-abinit-gene-0.17, snap_masked-scaffold1088-abinit-gene-0.3, snap_masked-scaffold10916-abinit-gene-0.21, snap_masked-scaffold1098-abinit-gene-2.20, snap_masked-scaffold10981-abinit-gene-0.5, snap_masked-scaffold11062-abinit-gene-0.18, snap_masked-scaffold11065-abinit-gene-0.6, snap_masked-scaffold1109-abinit-gene-1.25, snap_masked-scaffold11106-abinit-gene-0.15, snap_masked-scaffold11106-abinit-gene-1.10, snap_masked-scaffold11114-abinit-gene-0.33, snap_masked-scaffold11158-abinit-gene-0.14, snap_masked-scaffold1118-abinit-gene-1.13, snap_masked-scaffold1118-abinit-gene-1.20, snap_masked-scaffold1118-abinit-gene-2.20, snap_masked-scaffold11304-abinit-gene-0.5, snap_masked-scaffold11367-abinit-gene-0.26, snap_masked-scaffold1137-abinit-gene-1.15, snap_masked-scaffold1140-abinit-gene-0.15, snap_masked-scaffold1142-abinit-gene-1.20, snap_masked-scaffold1145-abinit-gene-0.12, snap_masked-scaffold1146-abinit-gene-1.23,
snap_masked-scaffold11490-abinit-gene-0.9, snap_masked-scaffold115-abinit-gene-1.35, snap_masked-scaffold11508-abinit-gene-0.1, snap_masked-scaffold11546-abinit-gene-0.24, snap_masked-scaffold11585-abinit-gene-0.14, snap_masked-scaffold1171-abinit-gene-0.15, snap_masked-scaffold1171-abinit-gene-1.19, snap_masked-scaffold1173-abinit-gene-0.16, snap_masked-scaffold11778-abinit-gene-0.8, snap_masked-scaffold118-abinit-gene-1.33, snap_masked-scaffold1181-abinit-gene-0.12, snap_masked-scaffold1191-abinit-gene-0.27, snap_masked-scaffold11946-abinit-gene-0.11, snap_masked-scaffold11974-abinit-gene-0.10, snap_masked-scaffold121-abinit-gene-0.10, snap_masked-scaffold1211-abinit-gene-0.12, snap_masked-scaffold1211-abinit-gene-0.15, snap_masked-scaffold1215-abinit-gene-0.27, snap_masked-scaffold1219-abinit-gene-0.18, snap_masked-scaffold1219-abinit-gene-1.18, snap_masked-scaffold12217-abinit-gene-0.4, snap_masked-scaffold12260-abinit-gene-0.3, snap_masked-scaffold1231-abinit-gene-0.13, snap_masked-scaffold12362-abinit-gene-0.8, snap_masked-scaffold1240-abinit-gene-0.23,
snap_masked-scaffold1245-abinit-gene-0.12, snap_masked-scaffold1257-abinit-gene-0.32, snap_masked-scaffold12748-abinit-gene-0.5, snap_masked-scaffold1278-abinit-gene-0.21, snap_masked-scaffold1278-abinit-gene-0.22, snap_masked-scaffold1280-abinit-gene-1.23, snap_masked-scaffold1287-abinit-gene-0.17, snap_masked-scaffold1287-abinit-gene-1.6, snap_masked-scaffold1288-abinit-gene-0.8, snap_masked-scaffold12892-abinit-gene-0.16, snap_masked-scaffold130-abinit-gene-3.10, snap_masked-scaffold1304-abinit-gene-1.25, snap_masked-scaffold1325-abinit-gene-1.34, snap_masked-scaffold13292-abinit-gene-0.8, snap_masked-scaffold13328-abinit-gene-0.1, snap_masked-scaffold1342-abinit-gene-0.11, snap_masked-scaffold1346-abinit-gene-0.23, snap_masked-scaffold1355-abinit-gene-0.16, snap_masked-scaffold1361-abinit-gene-1.42, snap_masked-scaffold1361-abinit-gene-2.14, snap_masked-scaffold1383-abinit-gene-1.4, snap_masked-scaffold140-abinit-gene-0.12, snap_masked-scaffold1404-abinit-gene-0.11, snap_masked-scaffold1429-abinit-gene-3.19, snap_masked-scaffold1430-abinit-gene-0.30,
snap_masked-scaffold1438-abinit-gene-0.17, snap_masked-scaffold14396-abinit-gene-0.16, snap_masked-scaffold14489-abinit-gene-0.23, snap_masked-scaffold1449-abinit-gene-0.4, snap_masked-scaffold14513-abinit-gene-0.0, snap_masked-scaffold1452-abinit-gene-0.19, snap_masked-scaffold1455-abinit-gene-1.17, snap_masked-scaffold1466-abinit-gene-0.17, snap_masked-scaffold1476-abinit-gene-0.27, snap_masked-scaffold1493-abinit-gene-1.13, snap_masked-scaffold1495-abinit-gene-0.6, snap_masked-scaffold15194-abinit-gene-0.6, snap_masked-scaffold1523-abinit-gene-0.16, snap_masked-scaffold1528-abinit-gene-0.19, snap_masked-scaffold1528-abinit-gene-0.21, snap_masked-scaffold1532-abinit-gene-0.16, snap_masked-scaffold1533-abinit-gene-0.13, snap_masked-scaffold15347-abinit-gene-0.9, snap_masked-scaffold1535-abinit-gene-0.12, snap_masked-scaffold1543-abinit-gene-0.27, snap_masked-scaffold15650-abinit-gene-0.1, snap_masked-scaffold1575-abinit-gene-0.7, snap_masked-scaffold1575-abinit-gene-0.8, snap_masked-scaffold1585-abinit-gene-1.39, snap_masked-scaffold159-abinit-gene-0.20,
snap_masked-scaffold159-abinit-gene-1.29, snap_masked-scaffold15917-abinit-gene-0.8, snap_masked-scaffold16029-abinit-gene-0.14, snap_masked-scaffold1607-abinit-gene-1.5, snap_masked-scaffold16127-abinit-gene-0.1, snap_masked-scaffold16323-abinit-gene-0.1, snap_masked-scaffold1639-abinit-gene-0.13, snap_masked-scaffold1639-abinit-gene-1.10, snap_masked-scaffold1641-abinit-gene-1.31, snap_masked-scaffold16480-abinit-gene-0.0, snap_masked-scaffold16480-abinit-gene-0.1, snap_masked-scaffold16480-abinit-gene-0.2, snap_masked-scaffold16480-abinit-gene-0.3, snap_masked-scaffold165-abinit-gene-0.21, snap_masked-scaffold16561-abinit-gene-0.3, snap_masked-scaffold1667-abinit-gene-0.35, snap_masked-scaffold1675-abinit-gene-1.3, snap_masked-scaffold169-abinit-gene-0.15, snap_masked-scaffold169-abinit-gene-0.17, snap_masked-scaffold16948-abinit-gene-0.5, snap_masked-scaffold1697-abinit-gene-0.18, snap_masked-scaffold17078-abinit-gene-0.5, snap_masked-scaffold17079-abinit-gene-0.7, snap_masked-scaffold171-abinit-gene-1.40, snap_masked-scaffold17111-abinit-gene-0.0

Regulon: augustus_masked-scaffold1017-abinit-gene-1.0 targets
